Alloclostridium_intestinigallinarum_corn_gapFilled_adapted (ParkinsonLab/Chicken_microbiome): L-lysine biosynthesis VI
Organism: Candidatus Alloclostridium intestinigallinarum
7 reactions and 7 genes.

1. ATP:L-aspartate 4-phosphotransferase, EC 2.7.2.4
   ATP + L-Aspartate <-> ADP + 4-Phospho-L-aspartate  (cytosol)
   KEGG R00480; MetaNetX MNXR96085

2. L-Aspartate-4-semialdehyde:NADP+ oxidoreductase (phosphorylating), EC 1.2.1.11
   Phosphate + NADP + L-Aspartate4-semialdehyde <-> H+ + NADPH + 4-Phospho-L-aspartate  (cytosol)
   Genes: k141_1393_12070_13077 or k141_583_2969_3976
   KEGG R02291; MetaNetX MNXR96039

3. L-Aspartate-4-semialdehyde hydro-lyase (adding pyruvate and cyclizing), EC 4.3.3.7, 4.2.1.52
   Pyruvate + L-Aspartate4-semialdehyde -> H+ + H2O + (2S,4S)-4-Hydroxy-2,3,4,5-tetrahydrodipicolinate  (cytosol)
   Genes: k141_1393_13097_13909 or k141_583_4017_4883

4. 2,3,4,5-Tetrahydrodipicolinate:NAD+ oxidoreductase, EC 1.17.1.8, 1.3.1.26
   H+ + NADH + (2S,4S)-4-Hydroxy-2,3,4,5-tetrahydrodipicolinate -> H2O + NAD + tetrahydrodipicolinate  (cytosol)
   Genes: k141_1393_13983_14729

5. 2,3,4,5-Tetrahydrodipicolinate:NADP+ oxidoreductase, EC 1.17.1.8, 1.3.1.26
   H+ + NADPH + (2S,4S)-4-Hydroxy-2,3,4,5-tetrahydrodipicolinate -> H2O + NADP + tetrahydrodipicolinate  (cytosol)
   Genes: k141_1393_13983_14729

6. LL-2,6-Diaminoheptanedioate 2-epimerase, EC 5.1.1.7
   LL-2,6-Diaminopimelate <-> meso-2,6-Diaminopimelate  (cytosol)
   Genes: k141_1131_1404_589
   KEGG R02735; MetaNetX MNXR97143

7. meso-2,6-diaminoheptanedioate carboxy-lyase (L-lysine-forming), EC 4.1.1.20
   H+ + meso-2,6-Diaminopimelate -> CO2 + L-Lysine  (cytosol)
   Genes: k141_350_1019_12
   KEGG R00451; MetaNetX MNXR97141

Genes: k141_350_1019_12, k141_1393_12070_13077, k141_583_2969_3976, k141_1393_13097_13909, k141_583_4017_4883, k141_1131_1404_589, k141_1393_13983_14729